Glycerol degradation via glycerol kinase pathway in Thermovenabulum gondwanense

Class: Polyol metabolism. Proteins placed by automatic annotation (unreviewed entries).

Sub-pathway: sn-glycerol 3-phosphate from glycerol
Step 1 of 1: glycerol kinase (EC 2.7.1.30). Genes: glpK_2 (ATZ99_15090, A0A162MEC8)
  glycerol + ATP = sn-glycerol 3-phosphate + ADP + H(+) [RHEA:21644]
